AGORA2 Ruminococcus callidus ATCC 2776001: Urea cycle
Organism: Ruminococcus callidus ATCC 2776001
7 reactions and 6 genes.

1. N-acetylglutamate synthase, EC 2.3.1.1
   Acetyl-CoA + L-glutamate -> N-acetyl-L-glutamate(2-) + CoA + H+  (cytosol)
   Genes: g.215865.CDS.1177

2. N-acetyl-g-glutamyl-phosphate reductase, EC 1.2.1.38
   2-acetamido-5-oxopentanoate + NADP+ + phosphate <-> N-acetyl-L-gamma-glutamyl phosphate(3-) + H+ + NADPH  (cytosol)
   Genes: g.215865.CDS.1746

3. L-Glutamate 5-Semialdehyde Dehydratase (Spontaneous)
   L-Glutamate 5-semialdehyde -> 1-Pyrroline-5-carboxylate + H2O + H+  (cytosol)

4. L Citrulline N5 carbamoyldihydrolase
   L-citrulline + H2O + 2 H+ <-> CO2 + Ammonium + Ornithine  (cytosol)
   Genes: g.215865.CDS.2519

5. ornithine carbamoyltransferase, EC 2.1.3.3
   Carbamoyl phosphate + Ornithine <-> L-citrulline + H+ + phosphate  (cytosol)
   Genes: g.215865.CDS.1907

6. Ornithine Decarboxylase, EC 4.1.1.17
   H+ + Ornithine -> CO2 + Putrescine  (cytosol)
   Genes: g.215865.CDS.288

7. Spermidine Synthase, EC 2.5.1.16
   S-Adenosylmethioninamine + Putrescine -> 5-Methylthioadenosine + H+ + Spermidine  (cytosol)
   Genes: g.215865.CDS.614

Genes: g.215865.CDS.1177, g.215865.CDS.1746, g.215865.CDS.2519, g.215865.CDS.1907, g.215865.CDS.288, g.215865.CDS.614